Lipid metabolism > fatty acid biosynthesis > endoplasmic reticulum-localized fatty acid elongase (FAE) system > very long chain fatty acid elongation
Cucumis sativus L., MapMan bin assignment (PLAZA 5.0)

Identifier: 5.1.6.2
Parent bin: Lipid metabolism > fatty acid biosynthesis > endoplasmic reticulum-localized fatty acid elongase (FAE) system
Child terms with annotated genes: Lipid metabolism > fatty acid biosynthesis > endoplasmic reticulum-localized fatty acid elongase (FAE) system > very long chain fatty acid elongation > catalytic protein (CER2) (2)

Lipid metabolism > fatty acid biosynthesis > endoplasmic reticulum-localized fatty acid elongase (FAE) system > very long chain fatty acid elongation > catalytic protein (CER2) (2):
- CsaV3_2G011770
- CsaV3_3G048020
